MapMan bin: Cell cycle organisation > mitosis and meiosis > sister chromatid separation > cohesin loading
Species: Zoysia japonica ssp. nagirizaki
Database: MapMan bin assignment (PLAZA 5.0)
Identifier: 13.3.4.2
Parent bin: Cell cycle organisation > mitosis and meiosis > sister chromatid separation
Child terms with annotated genes: Cell cycle organisation > mitosis and meiosis > sister chromatid separation > cohesin loading > SCC2-SCC4 adherin complex (2)

Cell cycle organisation > mitosis and meiosis > sister chromatid separation > cohesin loading > SCC2-SCC4 adherin complex (2):
- Zjn_sc00006.1.g06380.1.sm.mkhc
- Zjn_sc00162.1.g00390.1.am.mkhc
